# RNA biosynthesis > RNA polymerase II-dependent transcription > transcription initiation > basal transcription factor (TFIIb)

Organism: Vaccinium macrocarpon
Source: MapMan bin assignment (PLAZA 5.0)

Genes assigned to this bin (1):
- vmacro09069

Identifier: 15.3.3.2
Parent bin: RNA biosynthesis > RNA polymerase II-dependent transcription > transcription initiation
